RNA biosynthesis > RNA polymerase II-dependent transcription > transcription initiation > TFIIh basal transcription factor complex > core module > component TFB1
Spirodela polyrhiza, MapMan bin assignment (MapMan store resource 545)

Identifier: 15.3.3.5.1.4
Parent bin: RNA biosynthesis > RNA polymerase II-dependent transcription > transcription initiation > TFIIh basal transcription factor complex > core module

Genes assigned to this bin (1):
- spipo28g0017800
